Organism: Enterovibrio nigricans DSM 22720. Proteins placed by automatic annotation (unreviewed entries).

Sub-pathway: (S)-allantoin from urate
Step 3 of 3: 2-oxo-4-hydroxy-4-carboxy-5-ureidoimidazoline decarboxylase (EC 4.1.1.97). Genes: SAMN02745132_03825 (A0A1T4VGJ7)
  5-hydroxy-2-oxo-4-ureido-2,5-dihydro-1H-imidazole-5-carboxylate + H(+) = (S)-allantoin + CO2 [RHEA:26301]

Pathway: urate degradation (purine metabolism) in Enterovibrio nigricans DSM 22720.
